Streptomycin biosynthesis - Peterkaempfera bronchialis
KEGG pathway stri00521
Organism: Peterkaempfera bronchialis (Prokaryotes > Bacteria > Actinomycetota > Peterkaempfera)
The steps and any description are KEGG's general ones. This genome's genes are matched to them by orthology.
Class: Metabolism > Biosynthesis of other secondary metabolites

Streptomycin is an aminocyclitol-aminoglycoside antibiotic produced by Streptomyces griseus. Streptomycin consists of aminocyclitol (streptidine), 6-deoxyhexose (streptose), and N-methyl-L-glucosamine moieties, which are formed by independent biosynthetic pathways. All of the moieties are derived from D-glucose. The streptidine moiety is synthesized via myo-inositol, which is then oxidized at C-1 and transaminated to give scyllo-inosamine. After phosphorylation, the compound is transamidinated by arginine. The same procedure is repeated at the C-3 position. The streptose moiety is made from D-glucose via a dTDP-glucose pathway. The exact biosynthetic route for the N-methyl-L-glucosamine moiety is unknown, though the biosynthetic gene cluster have been proposed.

[dTDP-L-Rha biosynthesis, Glc-1P => dTDP-L-Rha (module M00793, partly present)]
1) D-Glucose 1-phosphate => dTDP-glucose. dTTP + D-Glucose 1-phosphate <=> Diphosphate + dTDP-glucose (R02328, EC 2.7.7.24). Catalysed by glucose-1-phosphate thymidylyltransferase: C7M71_025710.
2) dTDP-glucose => dTDP-4-oxo-6-deoxy-D-glucose. dTDP-glucose <=> dTDP-4-oxo-6-deoxy-D-glucose + H2O (R06513, EC 4.2.1.46). Catalysed by dTDP-glucose 4,6-dehydratase: rfbB (C7M71_025885), C7M71_027440.
3) dTDP-4-oxo-6-deoxy-D-glucose => dTDP-4-dehydro-beta-L-rhamnose. Reaction R06514. No gene is listed for this step.
4) dTDP-4-dehydro-beta-L-rhamnose => dTDP-L-rhamnose. Reaction R02777. No gene is listed for this step.

[Further reactions]
  D-Glucose 1-phosphate <=> D-Glucose 6-phosphate (R08639, EC 5.4.2.2). Catalysed by phosphoglucomutase: C7M71_027210.
  D-Glucose 6-phosphate <=> 1D-myo-Inositol 3-phosphate (R07324, EC 5.5.1.4). Catalysed by myo-inositol-1-phosphate synthase: C7M71_015405.
  1D-myo-Inositol 3-phosphate => myo-Inositol. 1D-myo-Inositol 3-phosphate + H2O <=> myo-Inositol + Orthophosphate (R01187, EC 3.1.3.25). Catalysed by myo-inositol-1(or 4)-monophosphatase: C7M71_022905, C7M71_026795.
  D-Glucose => D-Glucose 6-phosphate. ATP + D-Glucose <=> ADP + D-Glucose 6-phosphate (R00299, EC 2.7.1.2). Catalysed by glucokinase: C7M71_003635, C7M71_006420, C7M71_005040, C7M71_012985.

[Compounds on the reference map, across all species]
D-Glucose; D-Glucose 6-phosphate; D-Glucose 1-phosphate; myo-Inositol; Streptomycin; dTDP-4-dehydro-beta-L-rhamnose; 2,4,6/3,5-Pentahydroxycyclohexanone; dTDP-glucose; Streptidine 6-phosphate; Streptomycin 6-phosphate; 1-Amino-1-deoxy-scyllo-inositol; Dihydrostreptomycin 6-phosphate; 1-Amino-1-deoxy-scyllo-inositol 4-phosphate; 1-Guanidino-1-deoxy-scyllo-inositol 4-phosphate; 1D-1-Guanidino-3-amino-1,3-dideoxy-scyllo-inositol; dTDP-L-rhamnose; dTDP-L-dihydrostreptose; 1D-myo-Inositol 3-phosphate; 1-Guanidino-1-deoxy-scyllo-inositol; 1D-1-Guanidino-1-deoxy-3-dehydro-scyllo-inositol; O-(1->4)-alpha-L-Dihydrostreptosyl-streptidine 6-phosphate; NDP-N-methyl-L-glucosamine; N1-Amidinostreptamine 6-phosphate; dTDP-4-oxo-6-deoxy-D-glucose

[Related pathways]
  Polyketide sugar unit biosynthesis
